Organism: Pseudooceanicola lipolyticus. Proteins placed by automatic annotation (unreviewed entries).

Sub-pathway: CoA from (R)-pantothenate
Step 1 of 5: pantothenate kinase (EC 2.7.1.33). Genes: coaX (CVM52_09825, A0A2M8J263)
  (R)-pantothenate + ATP = (R)-4'-phosphopantothenate + ADP + H(+) [RHEA:16373]
Step 4 of 5: pantetheine-phosphate adenylyltransferase (EC 2.7.7.3). Genes: coaD (CVM52_08475, A0A2M8J2W8)
  (R)-4'-phosphopantetheine + ATP + H(+) = 3'-dephospho-CoA + diphosphate [RHEA:19801]
Step 5 of 5: dephospho-CoA kinase (EC 2.7.1.24). Genes: coaE (CVM52_07295, A0A2M8J3L5)
  3'-dephospho-CoA + ATP = ADP + CoA + H(+) [RHEA:18245]

Pathway: coenzyme A biosynthesis (cofactor biosynthesis) in Pseudooceanicola lipolyticus.
